Organism: Tripterygium wilfordii
Source: MapMan bin assignment (PLAZA 5.0)

Genes assigned to this bin (1):
- TWI53G1099

MapMan bin: Cytoskeleton organisation > microfilament network > actin polymerisation > Arp2/3 actin polymerization initiation complex > component ArpC4
Identifier: 20.2.2.1.6
Parent bin: Cytoskeleton organisation > microfilament network > actin polymerisation > Arp2/3 actin polymerization initiation complex
